One subsystem of EMBL GEMs Actinobacillus succinogenes 130Z, a genome-scale metabolic model of Actinobacillus succinogenes 130Z: 143 reactions and 115 genes.
The model file names no subsystems; reactions are grouped by the subsystem or pathway that their identifiers have in BiGG, VMH, KEGG or MetaCyc, so a group may be only a fragment of its pathway.

1. 4-amino-4-deoxychorismate synthase, EC 2.6.1.85
   Chorismate + L-Glutamine => 4-amino-4-deoxychorismate + L-Glutamate  (cytosol)

2. 4-aminobenzoate synthase, EC 4.1.3.38
   4-amino-4-deoxychorismate => 4-Aminobenzoate + H+ + Pyruvate  (cytosol)
   Genes: WP_012073596.1

3. Dihydropteroate synthase, EC 2.5.1.15
   4-Aminobenzoate + 6-hydroxymethyl-dihydropterin pyrophosphate => Dihydropteroate + Diphosphate  (cytosol)
   Genes: WP_012073159.1

4. Dihydrofolate synthase, EC 6.3.2.17
   ATP + Dihydropteroate + L-Glutamate => ADP + 7,8-Dihydrofolate + H+ + Phosphate  (cytosol)
   Genes: WP_012073119.1

5. Dihydrofolate reductase, EC 1.5.1.3
   7,8-Dihydrofolate + H+ + NADPH <=> NADP+ + 5,6,7,8-Tetrahydrofolate  (cytosol)
   Genes: WP_012072467.1

6. 1-deoxy-D-xylulose 5-phosphate synthase, EC 2.2.1.7
   Glyceraldehyde 3-phosphate + H+ + Pyruvate => CO2 + 1-deoxy-D-xylulose 5-phosphate  (cytosol)
   Genes: WP_012073109.1

7. 1-deoxy-D-xylulose reductoisomerase, EC 1.1.1.267
   1-deoxy-D-xylulose 5-phosphate + H+ + NADPH => 2-C-methyl-D-erythritol 4-phosphate + NADP+  (cytosol)
   Genes: WP_012072410.1

8. 2-C-methyl-D-erythritol 4-phosphate cytidylyltransferase, EC 2.7.7.60
   2-C-methyl-D-erythritol 4-phosphate + CTP + H+ => 4-(cytidine 5'-diphospho)-2-C-methyl-D-erythritol + Diphosphate  (cytosol)
   Genes: WP_012073754.1

9. 4-(cytidine 5'-diphospho)-2-C-methyl-D-erythritol kinase, EC 2.7.1.148
   4-(cytidine 5'-diphospho)-2-C-methyl-D-erythritol + ATP => 2-phospho-4-(cytidine 5'-diphospho)-2-C-methyl-D-erythritol + ADP + H+  (cytosol)
   Genes: WP_012073480.1

10. 2-C-methyl-D-erythritol 2,4-cyclodiphosphate synthase, EC 4.6.1.12
   2-phospho-4-(cytidine 5'-diphospho)-2-C-methyl-D-erythritol => 2-C-methyl-D-erythritol 2,4-cyclodiphosphate + CMP  (cytosol)
   Genes: WP_012073753.1

11. 2C-methyl-D-erythritol 2,4 cyclodiphosphate dehydratase
   2-C-methyl-D-erythritol 2,4-cyclodiphosphate + NADH => 1-hydroxy-2-methyl-2-(E)-butenyl 4-diphosphate + H2O + NAD+  (cytosol)
   Genes: WP_012073749.1

12. 1-hydroxy-2-methyl-2-(E)-butenyl 4-diphosphate reductase (dmpp), EC 1.17.1.2
   H+ + 1-hydroxy-2-methyl-2-(E)-butenyl 4-diphosphate + NADH => Dimethylallyl diphosphate + H2O + NAD+  (cytosol)
   Genes: WP_012073283.1 or WP_012073602.1

13. Dimethylallyltranstransferase, EC 2.5.1.1
   Dimethylallyl diphosphate + Isopentenyl diphosphate => Geranyl diphosphate + Diphosphate  (cytosol)
   Genes: WP_012073110.1

14. Geranyltranstransferase, EC 2.5.1.10
   Geranyl diphosphate + Isopentenyl diphosphate => Farnesyl diphosphate + Diphosphate  (cytosol)
   Genes: WP_012073110.1

15. Octaprenyl pyrophosphate synthase, EC 2.5.1.90
   Farnesyl diphosphate + 5 Isopentenyl diphosphate => All-trans-Octaprenyl diphosphate + 5 Diphosphate  (cytosol)
   Genes: WP_012072662.1

16. 1,4-dihydroxy-2-naphthoate octaprenyltransferase
   1,4-Dihydroxy-2-naphthoate + All-trans-Octaprenyl diphosphate => 2-Demethylmenaquinone 8 + CO2 + H+ + Diphosphate  (cytosol)
   Genes: WP_012072270.1

17. S-adenosylmethione:2-demethylmenaquinone methyltransferase
   2-Demethylmenaquinone 8 + S-Adenosyl-L-methionine => S-Adenosyl-L-homocysteine + H+ + Menaquinone 8  (cytosol)
   Genes: WP_012072246.1 or WP_012072271.1

18. 1,4-dihydroxy-2-naphthoate octaprenyltransferase, EC 2.5.1.74
   1,4-Dihydroxy-2-naphthoate + H+ + All-trans-Octaprenyl diphosphate => 2-Demethylmenaquinol 8 + CO2 + Diphosphate  (cytosol)
   Genes: WP_012072270.1

19. Undecaprenyl diphosphate synthase, EC 2.5.1, 2.5.1.31, 2.5.1.
   Farnesyl diphosphate + 8 Isopentenyl diphosphate => 8 Diphosphate + Undecaprenyl diphosphate  (cytosol)
   Genes: WP_012073691.1

20. 1-hydroxy-2-methyl-2-(E)-butenyl 4-diphosphate reductase (ipdp), EC 1.17.1.2
   H+ + 1-hydroxy-2-methyl-2-(E)-butenyl 4-diphosphate + NADH => H2O + Isopentenyl diphosphate + NAD+  (cytosol)
   Genes: WP_012073283.1 or WP_012073602.1

21. 2C-methyl-D-erythritol 2,4 cyclodiphosphate dehydratase
   2-C-methyl-D-erythritol 2,4-cyclodiphosphate + 2 Flavodoxin reduced + H+ => 2 Flavodoxin semi oxidized + 1-hydroxy-2-methyl-2-(E)-butenyl 4-diphosphate + H2O  (cytosol)
   Genes: WP_012072705.1 and WP_012073749.1

22. Pyridoxine 5'-phosphate synthase
   1-deoxy-D-xylulose 5-phosphate + NAD+ + O-Phospho-4-hydroxy-L-threonine => CO2 + H+ + 2 H2O + NADH + Pyridoxine 5'-phosphate + Phosphate  (cytosol)
   Genes: WP_012073330.1

23. Pyridoxine 5'-phosphate oxidase, EC 1.4.3.5
   O2 + Pyridoxine 5'-phosphate => Hydrogen peroxide + Pyridoxal 5'-phosphate  (cytosol)
   Genes: WP_011978902.1

24. D-alanine transaminase
   D-Alanine + Pyridoxal 5'-phosphate => Pyridoxamine 5'-phosphate + Pyruvate  (cytosol)
   Genes: WP_012073097.1

25. Pyridoxamine 5'-phosphate oxidase, EC 1.4.3.5
   H2O + O2 + Pyridoxamine 5'-phosphate => Hydrogen peroxide + Ammonium + Pyridoxal 5'-phosphate  (cytosol)
   Genes: WP_011978902.1

26. Alanine transaminase
   L-Alanine + Pyridoxal 5'-phosphate => Pyridoxamine 5'-phosphate + Pyruvate  (cytosol)
   Genes: WP_012073097.1

27. Pyridoxal 5-phosphate phosphatase, EC 3.1.3.74
   H2O + Pyridoxal 5'-phosphate => Phosphate + Pyridoxal  (cytosol)
   Genes: WP_012072175.1 or WP_012072719.1 or WP_012072869.1 or WP_012072997.1

28. Pyridoxal kinase, EC 2.7.1.35
   ATP + Pyridoxal => ADP + H+ + Pyridoxal 5'-phosphate  (cytosol)
   Genes: WP_012072869.1

29. Pyridoxine 5-phosphate phosphatase, EC 3.1.3.74
   H2O + Pyridoxine 5'-phosphate => Phosphate + Pyridoxine  (cytosol)
   Genes: WP_012072869.1 or WP_012072997.1

30. Pyridoxine kinase, EC 2.7.1.35
   ATP + Pyridoxine => ADP + H+ + Pyridoxine 5'-phosphate  (cytosol)
   Genes: WP_012072869.1

31. Thiazole phosphate synthesis
   ATP + L-Cysteine + 1-deoxy-D-xylulose 5-phosphate + L-Tyrosine => 4-Methyl-5-(2-phosphoethyl)-thiazole + L-Alanine + AMP + CO2 + H+ + H2O + Diphosphate + 4-Hydroxy-benzyl alcohol  (cytosol)
   Genes: WP_012073221.1

32. Thiamine-phosphate diphosphorylase, EC 2.5.1.3
   2-Methyl-4-amino-5-hydroxymethylpyrimidine diphosphate + 4-Methyl-5-(2-phosphoethyl)-thiazole + H+ => Diphosphate + Thiamin monophosphate  (cytosol)
   Genes: WP_012073243.1

33. Thiamine-phosphate kinase, EC 2.7.4.16
   ATP + Thiamin monophosphate => ADP + Thiamine diphosphate  (cytosol)
   Genes: WP_012073221.1 or WP_012073477.1

34. 2-oxoglutarate decarboxylase, EC 4.1.1.71
   2-Oxoglutarate + H+ + Thiamine diphosphate => CO2 + Succinate semialdehyde-thiamin diphosphate anion  (cytosol)
   Genes: WP_012072533.1

35. 2-succinyl-6-hydroxy-2,4-cyclohexadiene 1-carboxylate synthase
   Isochorismate + Succinate semialdehyde-thiamin diphosphate anion => 2-Succinyl-6-hydroxy-2,4-cyclohexadiene-1-carboxylate + Pyruvate + Thiamine diphosphate  (cytosol)
   Genes: WP_012072533.1

36. O-succinylbenzoate-CoA synthase, EC 4.2.1.113
   2-Succinyl-6-hydroxy-2,4-cyclohexadiene-1-carboxylate => H2O + O-Succinylbenzoate  (cytosol)
   Genes: WP_012072402.1

37. O-succinylbenzoate-CoA ligase, EC 6.2.1.26
   ATP + CoA + O-Succinylbenzoate => AMP + Diphosphate + O-Succinylbenzoyl-CoA  (cytosol)
   Genes: WP_012072709.1

38. 1,4-dihydroxy-2-napthoyl-CoA synthase
   H+ + O-Succinylbenzoyl-CoA => 1,4-dihydroxy-2-napthoyl-CoA + H2O  (cytosol)
   Genes: WP_012072403.1

39. 1,4-dihydroxy-2-napthoyl-CoA thioesterase
   1,4-dihydroxy-2-napthoyl-CoA + H2O => CoA + 1,4-Dihydroxy-2-naphthoate + H+  (cytosol)
   Genes: WP_012073523.1

40. Naphthoate synthase, EC 4.1.3.36
   O-Succinylbenzoyl-CoA => CoA + 1,4-Dihydroxy-2-naphthoate  (cytosol)
   Genes: WP_012072403.1

41. Thiamin pyrophosphatase, EC 3.6.1.15
   H2O + Thiamine diphosphate => H+ + Phosphate + Thiamin monophosphate  (cytosol)
   Genes: WP_011978947.1

42. Gamma-glutamylcysteine synthetase, EC 6.3.2.2
   ATP + L-Cysteine + L-Glutamate => ADP + Gamma-L-Glutamyl-L-cysteine + H+ + Phosphate  (cytosol)
   Genes: WP_012073672.1

43. Glutathione synthetase, EC 6.3.2.3
   ATP + Gamma-L-Glutamyl-L-cysteine + Glycine => ADP + Reduced glutathione + H+ + Phosphate  (cytosol)

44. Formaldehyde glutathione ligase (spontaneous), EC 4.4.1.22
   Formaldehyde + Reduced glutathione <=> Hydroxymethylglutathione  (cytosol)
   Genes: none (spontaneous)

45. Formaldehyde dehydrogenase, EC 1.1.1, 1.1.1.284
   Hydroxymethylglutathione + NAD+ <=> S-Formylglutathione + H+ + NADH  (cytosol)
   Genes: WP_011978724.1 or WP_083757692.1

46. S-Formylglutathione hydralase, EC 3.1.2.12
   S-Formylglutathione + H2O => Formate + Reduced glutathione + H+  (cytosol)
   Genes: WP_011978723.1

47. Glutathione oxidoreductase, EC 1.8.1.7
   Oxidized glutathione + H+ + NADPH <=> 2 Reduced glutathione + NADP+  (cytosol)
   Genes: WP_012073746.1

48. Glutamyl-tRNA synthetase, EC 6.1.1.24
   ATP + L-Glutamate + TRNA (Glu) => AMP + L-Glutamyl-tRNA(Glu) + Diphosphate  (cytosol)
   Genes: WP_012072310.1

49. Glutamyl-tRNA reductase, EC 1.2.1.70
   L-Glutamyl-tRNA(Glu) + H+ + NADPH => L-Glutamate 1-semialdehyde + NADP+ + TRNA (Glu)  (cytosol)
   Genes: WP_012072859.1

50. Glutamate-1-semialdehyde aminotransferase, EC 5.4.3.8
   L-Glutamate 1-semialdehyde <=> 5-Amino-4-oxopentanoate  (cytosol)
   Genes: WP_012073490.1

51. Porphobilinogen synthase, EC 4.2.1.24
   2 5-Amino-4-oxopentanoate => H+ + 2 H2O + Porphobilinogen  (cytosol)
   Genes: WP_012072420.1

52. Hydroxymethylbilane synthase, EC 4.3.1.8
   H2O + 4 Porphobilinogen => Hydroxymethylbilane + 4 Ammonium  (cytosol)
   Genes: WP_011979009.1

53. Uroporphyrinogen-III synthase, EC 4.2.1.75
   Hydroxymethylbilane => H2O + Uroporphyrinogen III  (cytosol)
   Genes: WP_011979008.1

54. Uroporphyrinogen methyltransferase, EC 2.1.1.107
   2 S-Adenosyl-L-methionine + Uroporphyrinogen III => 2 S-Adenosyl-L-homocysteine + Dihydrosirohydrochlorin + H+  (cytosol)
   Genes: WP_011979007.1 or WP_012073420.1

55. Sirohydrochlorin dehydrogenase (NAD), EC 1.3.1.76
   Dihydrosirohydrochlorin + NAD+ => H+ + NADH + Sirohydrochlorin  (cytosol)
   Genes: WP_012073420.1

56. Sirohydrochlorin ferrochelatase, EC 4.99.1.4
   Fe2+ + Sirohydrochlorin => 3 H+ + Siroheme  (cytosol)
   Genes: WP_012073420.1

57. Uroporphyrinogen decarboxylase (uroporphyrinogen III), EC 4.1.1.37
   4 H+ + Uroporphyrinogen III => 4 CO2 + Coproporphyrinogen III  (cytosol)
   Genes: WP_012073706.1

58. Oxygen Independent coproporphyrinogen-III oxidase, EC 1.3.99.22
   2 S-Adenosyl-L-methionine + Coproporphyrinogen III => 2 CO2 + 2 5'-Deoxyadenosine + 2 L-Methionine + Protoporphyrinogen IX  (cytosol)
   Genes: WP_011979034.1 or WP_012073599.1

59. 5'-deoxyadenosine nuclosidase
   5'-Deoxyadenosine + H2O => 5'-deoxyribose + Adenine  (cytosol)
   Genes: WP_012073245.1

60. Protoporphyrinogen oxidase (aerobic), EC 1.3.3.4
   1.5 O2 + Protoporphyrinogen IX => 3 H2O + Protoporphyrin  (cytosol)
   Genes: WP_012072268.1 or WP_012073077.1

61. Ferrochelatase, EC 4.99.1.1
   Fe2+ + Protoporphyrin => 2 H+ + Protoheme  (cytosol)
   Genes: WP_012073293.1

62. Protoporphyrinogen oxidase (anaerobic), EC 1.3.3.4
   3 Fumarate + Protoporphyrinogen IX => Protoporphyrin + 3 Succinate  (cytosol)
   Genes: WP_012072268.1

63. O-Phospho-4-hydroxy-L-threonine:2-oxoglutarate aminotransferase, EC 2.6.1.52
   L-Glutamate + 2-Oxo-3-hydroxy-4-phosphobutanoate <=> 2-Oxoglutarate + O-Phospho-4-hydroxy-L-threonine  (cytosol)
   Genes: WP_012072667.1

64. 2-succinyl-5-enolpyruvyl-6-hydroxy-3-cyclohexene-1-carboxylate synthase, EC 2.2.1.9
   2-Oxoglutarate + H+ + Isochorismate => 2-succinyl-5-enolpyruvyl-6-hydroxy-3-cyclohexene-1-carboxylate + CO2  (cytosol)
   Genes: WP_012072533.1

65. 2-succinyl-6-hydroxy-2,4-cyclohexadiene 1-carboxylate synthase, EC 4.2.99.20
   2-succinyl-5-enolpyruvyl-6-hydroxy-3-cyclohexene-1-carboxylate => 2-Succinyl-6-hydroxy-2,4-cyclohexadiene-1-carboxylate + Pyruvate  (cytosol)
   Genes: WP_012072405.1

66. 4-Hydroxy-L-threonine synthase, EC 4.2.3.1
   H2O + O-Phospho-4-hydroxy-L-threonine => 4-Hydroxy-L-threonine + Phosphate  (cytosol)
   Genes: WP_012072551.1 or WP_012073034.1

67. 4-Hydroxy-L-threonine kinase, EC 2.7.1
   4-Hydroxy-L-threonine + ATP => ADP + H+ + O-Phospho-4-hydroxy-L-threonine  (cytosol)
   Genes: WP_012072550.1

68. 4-amino-2-methyl-5-phosphomethylpyrimidine synthetase
   5-amino-1-(5-phospho-D-ribosyl)imidazole + H2O => 4-Amino-2-methyl-5-phosphomethylpyrimidine + 2 Formate + 4 H+  (cytosol)

69. Phosphomethylpyrimidine kinase, EC 2.7.4.7
   4-Amino-2-methyl-5-phosphomethylpyrimidine + ATP => 2-Methyl-4-amino-5-hydroxymethylpyrimidine diphosphate + ADP  (cytosol)
   Genes: WP_012073242.1

70. 2-Methyl-4-amino-5-hydroxymethylpyrimidine diphosphatase
   2-Methyl-4-amino-5-hydroxymethylpyrimidine diphosphate + H2O => 4-Amino-2-methyl-5-phosphomethylpyrimidine + H+ + Phosphate  (cytosol)
   Genes: WP_011978947.1 or WP_012072719.1

71. Aspartate 1-decarboxylase, EC 4.1.1.15
   L-Aspartate + H+ => Beta-Alanine + CO2  (cytosol)
   Genes: WP_012073231.1

72. Pantothenate synthase, EC 6.3.2.1
   Beta-Alanine + ATP + (R)-Pantoate => AMP + H+ + (R)-Pantothenate + Diphosphate  (cytosol)

73. Pantothenate kinase, EC 2.7.1.33
   ATP + (R)-Pantothenate => D-4'-Phosphopantothenate + ADP + H+  (cytosol)
   Genes: WP_011978751.1

74. Phosphopantothenate-cysteine ligase, EC 6.3.2.5
   D-4'-Phosphopantothenate + CTP + L-Cysteine => N-((R)-4-Phosphopantothenoyl)-L-cysteine + CMP + H+ + Diphosphate  (cytosol)
   Genes: WP_011978671.1

75. Phosphopantothenoylcysteine decarboxylase, EC 4.1.1.36
   N-((R)-4-Phosphopantothenoyl)-L-cysteine + H+ => CO2 + Pantetheine 4'-phosphate  (cytosol)
   Genes: WP_011978671.1

76. Pantetheine-phosphate adenylyltransferase, EC 2.7.7.3
   ATP + H+ + Pantetheine 4'-phosphate => Dephospho-CoA + Diphosphate  (cytosol)
   Genes: WP_012072428.1

77. Dephospho-CoA kinase, EC 2.7.1.24
   ATP + Dephospho-CoA => ADP + CoA + H+  (cytosol)
   Genes: WP_041834602.1

78. Biotin synthase (ala-L producing)
   L-Cysteine + Dethiobiotin => L-Alanine + Biotin + 2 H+  (cytosol)
   Genes: WP_012072875.1

79. Biotin synthase, EC 2.8.1.6
   Dethiobiotin + 2 Sulfur <=> Biotin + Hydrogen sulfide  (cytosol)

80. Biotin synthase, EC 2.8.1.6
   S-Adenosyl-L-methionine + Dethiobiotin + Sulfur => Biotin + 5'-Deoxyadenosine + H+ + L-Methionine  (cytosol)
   Genes: WP_012072875.1

81. Cyclic pyranopterin monophosphate synthase, EC 4.1.99.18
   GTP + H2O => Cyclic pyranopterin monophosphate + Diphosphate  (cytosol)
   Genes: WP_012073405.1 and WP_012073406.1

82. Molybdopterin synthase
   Cyclic pyranopterin monophosphate + Cu2+ + 2 MoaD Protein with thiocarboxylate => 5 H+ + 2 MoaD Protein with carboxylate + Molybdopterin  (cytosol)
   Genes: WP_012073403.1 and WP_012073404.1

83. Molybdopterin synthase sulfurylase
   ATP + H+ + MoaD Protein with carboxylate => MoaD Protein with bound AMP + Diphosphate  (cytosol)
   Genes: WP_012073114.1

84. MoaD sulfuration (nadh, assumed)
   IscS with bound sulfur + MoaD Protein with bound AMP + NADH => AMP + IscS sulfur acceptor protein + MoaD Protein with thiocarboxylate + NAD+  (cytosol)
   Genes: WP_012072612.1 and WP_012073404.1

85. ISC Cysteine desulfuration
   L-Cysteine + IscS sulfur acceptor protein => L-Alanine + IscS with bound sulfur  (cytosol)
   Genes: WP_012072612.1

86. ISC [2Fe-2S] regeneration
   [2Fe-1S] desulfurated iron-sulfur cluster + IscS with bound sulfur + IscU scaffold protein => 4 H+ + IscS sulfur acceptor protein + IscU with bound [2Fe-2S] cluster  (cytosol)
   Genes: WP_012072612.1 and WP_012072613.1

87. ISC [2Fe-2S] Synthesis II
   FADH2 + 2 Fe2+ + 2 IscS with bound sulfur + IscU with bound [2Fe-2S] cluster => FAD + 6 H+ + 2 IscS sulfur acceptor protein + IscU with two bound [2Fe-2S] clusters  (cytosol)
   Genes: WP_011978999.1 and WP_012072612.1 and WP_012072613.1

88. ISC [4Fe-4S] Reduction
   FADH2 + 2 H+ + IscU with two bound [2Fe-2S] clusters => FAD + IscU with bound [4Fe-4S] cluster  (cytosol)
   Genes: WP_012072613.1

89. ISC [4Fe-4S] Transfer
   4 H+ + IscU with bound [4Fe-4S] cluster => [4Fe-4S] iron-sulfur cluster + IscU scaffold protein  (cytosol)
   Genes: WP_012072613.1 and WP_012072614.1

90. Iron-sulfur cluster damage (peroxide, spontaneous)
   2 [4Fe-4S] iron-sulfur cluster + 2 H+ + Hydrogen peroxide => 2 [3Fe-4S] damaged iron-sulfur cluster + 2 Fe3+ + 2 H2O  (cytosol)
   Genes: none (spontaneous)

91. Iron-sulfur cluster repair
   [3Fe-4S] damaged iron-sulfur cluster + Fe2+ => [4Fe-4S] iron-sulfur cluster  (cytosol)
   Genes: WP_012073102.1

92. Iron-sulfur cluster damage (nitrous oxide, spontaneous)
   2 [4Fe-4S] iron-sulfur cluster + 2 H+ + 2 Nitric oxide => 2 [3Fe-4S] damaged iron-sulfur cluster + 2 Fe3+ + H2O + Nitrous oxide  (cytosol)
   Genes: none (spontaneous)

93. Lipoate synthase
   [4Fe-4S] iron-sulfur cluster + 2 S-Adenosyl-L-methionine + H+ + NAD+ + Octanoate (protein bound) => [2Fe-2S] iron-sulfur cluster + 2 5'-Deoxyadenosine + 2 Fe2+ + Lipoate (protein bound) + 2 L-Methionine + NADH  (cytosol)
   Genes: WP_012072456.1

94. Biotin synthase
   [2Fe-2S] iron-sulfur cluster + S-Adenosyl-L-methionine + Dethiobiotin => [2Fe-1S] desulfurated iron-sulfur cluster + Biotin + 5'-Deoxyadenosine + H+ + L-Methionine  (cytosol)
   Genes: WP_012072875.1

95. ISC [2Fe-2S] Transfer
   4 H+ + IscU with bound [2Fe-2S] cluster => [2Fe-2S] iron-sulfur cluster + IscU scaffold protein  (cytosol)
   Genes: WP_012072613.1 and WP_012072614.1

96. Molybdopterin adenylyltransferase, EC 2.7.7.75
   ATP + H+ + Molybdopterin => Adenylated molybdopterin + Diphosphate  (cytosol)
   Genes: WP_012073617.1

97. Bis-molybdenum cofactor synthase
   Molybdenum cofactor + Adenylated molybdopterin => AMP + Bis-molybdenum cofactor + Cu2+  (cytosol)
   Genes: WP_012073115.1

98. Bis-molybdopterin guanine dinucleotide synthase (single GDP)
   Bis-molybdenum cofactor + GTP + H+ => Bis-molybdopterin mono-guanine dinucleotide + Diphosphate  (cytosol)
   Genes: WP_011978963.1 or (WP_011978943.1 and WP_011978963.1)

99. Bis-molybdopterin guanine dinucleotide synthase
   Bis-molybdopterin mono-guanine dinucleotide + GTP + H+ => Bis-molybdopterin guanine dinucleotide + Diphosphate  (cytosol)
   Genes: WP_011978963.1 or (WP_011978943.1 and WP_011978963.1)

100. Molybdenum cofactor synthase
   2 H+ + Molybdate + Adenylated molybdopterin => AMP + Cu2+ + H2O + Molybdenum cofactor  (cytosol)
   Genes: WP_012073115.1

101. 3,4-Dihydroxy-2-butanone-4-phosphate synthase, EC 4.1.99.12
   D-Ribulose 5-phosphate => 3,4-dihydroxy-2-butanone 4-phosphate + Formate + H+  (cytosol)
   Genes: WP_012072244.1

102. Riboflavin synthase, EC 2.5.1.78
   4-(1-D-Ribitylamino)-5-aminouracil + 3,4-dihydroxy-2-butanone 4-phosphate => 6,7-Dimethyl-8-(1-D-ribityl)lumazine + 2 H2O + Phosphate  (cytosol)
   Genes: WP_012072917.1

103. Riboflavin synthase, EC 2.5.1.9
   2 6,7-Dimethyl-8-(1-D-ribityl)lumazine => 4-(1-D-Ribitylamino)-5-aminouracil + Riboflavin  (cytosol)
   Genes: WP_012073223.1

104. Flavin reductase, EC 1.5.1.41
   H+ + NADPH + Riboflavin => NADP+ + Reduced riboflavin  (cytosol)
   Genes: WP_012073415.1 and WP_012073416.1

105. Riboflavin kinase, EC 2.7.1.26
   ATP + Riboflavin => ADP + FMN + H+  (cytosol)
   Genes: WP_012073605.1

106. FMN adenylyltransferase, EC 2.7.7.2
   ATP + FMN + H+ => FAD + Diphosphate  (cytosol)
   Genes: WP_012073605.1

107. FMN reductase, EC 1.5.1.42
   FMN + H+ + NADH => Reduced FMN + NAD+  (cytosol)
   Genes: WP_012072308.1

108. FMN reductase, EC 1.5.1.39
   FMN + H+ + NADPH => Reduced FMN + NADP+  (cytosol)
   Genes: WP_012073415.1 and WP_012073416.1

109. 1-Deoxy-D-xylulose kinase, EC 2.7.1
   ATP + 1-deoxy-D-xylulose => ADP + 1-deoxy-D-xylulose 5-phosphate + H+  (cytosol)
   Genes: WP_012072256.1

110. Erythrose 4-phosphate dehydrogenase, EC 1.2.1.72
   D-Erythrose 4-phosphate + H2O + NAD+ <=> 4-Phospho-D-erythronate + 2 H+ + NADH  (cytosol)
   Genes: WP_012072770.1

111. Erythronate 4-phosphate (4per) dehydrogenase, EC 1.1.1.290
   4-Phospho-D-erythronate + NAD+ <=> H+ + NADH + 2-Oxo-3-hydroxy-4-phosphobutanoate  (cytosol)

112. FAD reductase, EC 1.5.1.45
   FAD + H+ + NADPH => FADH2 + NADP+  (cytosol)
   Genes: WP_012073415.1 and WP_012073416.1

113. GDP diphosphokinase, EC 2.7.6.5
   ATP + GDP => AMP + H+ + Guanosine 3',5'-bis(diphosphate)  (cytosol)
   Genes: WP_012072767.1

114. Guanosine-3',5'-bis(diphosphate) 3'-diphosphatase, EC 3.1.7.2
   H2O + Guanosine 3',5'-bis(diphosphate) => GDP + Diphosphate  (cytosol)
   Genes: WP_012072767.1

115. Glutathione hydralase (periplasmic), EC 3.4.19, 3.4.19.13
   Reduced glutathione + H2O => Cys-Gly + L-Glutamate  (periplasm)
   Genes: WP_012072903.1

116. GTP cyclohydrolase I, EC 3.5.4.16
   GTP + H2O => 2-Amino-4-hydroxy-6-(erythro-1,2,3-trihydroxypropyl)dihydropteridine triphosphate + Formate + H+  (cytosol)
   Genes: WP_012073032.1

117. Dihydroneopterin triphosphate pyrophosphatase, EC 3.6.1.67
   2-Amino-4-hydroxy-6-(erythro-1,2,3-trihydroxypropyl)dihydropteridine triphosphate + H2O => Dihydroneopterin monophosphate + H+ + Diphosphate  (cytosol)
   Genes: WP_011979000.1 or WP_012072479.1 or WP_012073532.1 or WP_012073742.1

118. Dihydroneopterin monophosphate dephosphorylase, EC 3.6.1.-
   Dihydroneopterin monophosphate + H2O => Dihydroneopterin + Phosphate  (cytosol)
   Genes: WP_011979000.1 or WP_012072479.1

119. Dihydroneopterin aldolase reversible, EC 4.1.2.25
   Dihydroneopterin <=> 6-hydroxymethyl dihydropterin + Glycolaldehyde  (cytosol)
   Genes: WP_012073610.1

120. 6-hydroxymethyl-dihydropterin pyrophosphokinase, EC 2.7.6.3
   6-hydroxymethyl dihydropterin + ATP => 6-hydroxymethyl-dihydropterin pyrophosphate + AMP + H+  (cytosol)
   Genes: WP_012073461.1

121. GTP cyclohydrolase II (25drapp), EC 3.5.4.25
   GTP + 3 H2O => 2,5-Diamino-6-(ribosylamino)-4-(3H)-pyrimidinone 5'-phosphate + Formate + 2 H+ + Diphosphate  (cytosol)
   Genes: WP_012073237.1

122. Diaminohydroxyphosphoribosylaminopryrimidine deaminase (25drapp), EC 3.5.4.26
   2,5-Diamino-6-(ribosylamino)-4-(3H)-pyrimidinone 5'-phosphate + H+ + H2O => 5-Amino-6-(5'-phosphoribosylamino)uracil + Ammonium  (cytosol)
   Genes: WP_012073105.1

123. 5-amino-6-(5-phosphoribosylamino)uracil reductase, EC 1.1.1.193
   5-Amino-6-(5'-phosphoribosylamino)uracil + H+ + NADPH => 5-Amino-6-(5'-phosphoribitylamino)uracil + NADP+  (cytosol)
   Genes: WP_012073105.1

124. Pyrimidine phosphatase, EC 3.1.3.-
   5-Amino-6-(5'-phosphoribitylamino)uracil + H2O => 4-(1-D-Ribitylamino)-5-aminouracil + Phosphate  (cytosol)

125. GTP diphosphokinase, EC 2.7.6.5
   ATP + GTP => AMP + Guanosine 3'-diphosphate 5'-triphosphate + H+  (cytosol)

126. Guanosine 3'-diphosphate 5'-triphosphate 3'-diphosphatase, EC 3.1.7.2
   Guanosine 3'-diphosphate 5'-triphosphate + H2O => GTP + Diphosphate  (cytosol)
   Genes: WP_012072767.1

127. Guanosine-5'-triphosphate,3'-diphosphate diphosphatase, EC 3.6.1.40
   Guanosine 3'-diphosphate 5'-triphosphate + H2O => H+ + Phosphate + Guanosine 3',5'-bis(diphosphate)  (cytosol)
   Genes: WP_011979018.1

128. Hydroxyethylthiazole kinase, EC 2.7.1.50
   4-Methyl-5-(2-hydroxyethyl)-thiazole + ATP => 4-Methyl-5-(2-phosphoethyl)-thiazole + ADP + H+  (cytosol)
   Genes: WP_012073241.1

129. Hydroxymethylpyrimidine kinase (ATP), EC 2.7.1.49
   4-Amino-5-hydroxymethyl-2-methylpyrimidine + ATP => 4-Amino-2-methyl-5-phosphomethylpyrimidine + ADP + H+  (cytosol)
   Genes: WP_012072869.1 or WP_012073242.1 or WP_012073791.1

130. Isochorismate synthase, EC 5.4.4.2
   Chorismate <=> Isochorismate  (cytosol)
   Genes: WP_012072532.1

131. Lipoate-ATP adenylate transferase, EC 2.7.7.63
   ATP + Lipoate => Lipoyl-AMP + Diphosphate  (cytosol)
   Genes: WP_012072309.1

132. Lipoyl-adenylate protein ligase
   Lipoyl-AMP => AMP + Lipoate (protein bound)  (cytosol)
   Genes: WP_012072309.1

133. Lipoyl(octanoyl) transferase
   H+ + Octanoyl-ACP (n-C8:0ACP) => Acyl carrier protein + Octanoate (protein bound)  (cytosol)
   Genes: WP_012072455.1

134. 3-methyl-2-oxobutanoate hydroxymethyltransferase, EC 2.1.2.11
   3-Methyl-2-oxobutanoate + H2O + 5,10-Methylenetetrahydrofolate => 2-Dehydropantoate + 5,6,7,8-Tetrahydrofolate  (cytosol)

135. 2-dehydropantoate 2-reductase, EC 1.1.1.169
   2-Dehydropantoate + H+ + NADPH => NADP+ + (R)-Pantoate  (cytosol)
   Genes: WP_012072318.1

136. NAD diphosphatase, EC 3.6.1.9
   H2O + NAD+ => AMP + 2 H+ + NMN  (cytosol)
   Genes: WP_012073705.1 or WP_012073789.1

137. Nicotinamide-nucleotide adenylyltransferase, EC 2.7.7.18
   ATP + H+ + NMN => NAD+ + Diphosphate  (cytosol)
   Genes: WP_012072243.1

138. NAD kinase, EC 2.7.1.23
   ATP + NAD+ => ADP + H+ + NADP+  (cytosol)
   Genes: WP_012072633.1

139. NAD synthase (nh3), EC 6.3.1.5
   ATP + Deamino-NAD+ + Ammonium => AMP + H+ + NAD+ + Diphosphate  (cytosol)
   Genes: WP_012072393.1

140. Nmn hydrolysis, EC 3.1.3.5
   H2O + NMN => Phosphate + N Ribosylnicotinamide C11H15N2O5  (extracellular space)
   Genes: WP_012073415.1

141. Octanoate non-lipoylated apo domain ligase
   ATP + H+ + Octanoate (n-C8:0) => AMP + Octanoate (protein bound) + Diphosphate  (cytosol)
   Genes: WP_012072309.1

142. Pyridoxamine kinase, EC 2.7.1.35
   ATP + Pyridoxamine => ADP + H+ + Pyridoxamine 5'-phosphate  (cytosol)
   Genes: WP_012072869.1

143. Ribosylnicotinamide kinase, EC 2.7.1.22
   ATP + N Ribosylnicotinamide C11H15N2O5 => ADP + H+ + NMN  (cytosol)
   Genes: WP_012072243.1 or WP_012073376.1

Subsystem: Cofactor and Prosthetic Group Biosynthesis